Hydrogen sulfide biosynthesis in Nonomuraea terrae

Class: Sulfur metabolism. Proteins placed by automatic annotation (unreviewed entries).

Sub-pathway: sulfite from sulfate
Step 2 of 3: adenylyl-sulfate kinase (EC 2.7.1.25). Genes: cysC (E1286_08195, A0A4R4Z474)
  adenosine 5'-phosphosulfate + ATP = 3'-phosphoadenylyl sulfate + ADP + H(+) [RHEA:24152]
